A KEGG organism pathway
Organism: Nissabacter sp. SGAir0207 (Prokaryotes > Bacteria > Enterobacteria > Nissabacter)
The steps and any description are KEGG's general ones. This genome's genes are matched to them by orthology.

Reaction sequence 1:
1. Phosphoenolpyruvate + CO2 => Oxaloacetate. Orthophosphate + Oxaloacetate <=> H2O + Phosphoenolpyruvate + CO2 (R00345, EC 4.1.1.31). Catalysed by phosphoenolpyruvate carboxylase: C1N62_16815.
2. Oxaloacetate => (S)-Malate. (S)-Malate + NAD+ <=> Oxaloacetate + NADH + H+ (R00342, EC 1.1.1.37). Catalysed by malate dehydrogenase: C1N62_01985.

Reaction sequence 2 (genes listed for only part of it):
1. CO2 + D-Ribulose 1,5-bisphosphate => 3-Phospho-D-glycerate. Reaction R00024. No gene is listed for this step.
2. 3-Phospho-D-glycerate => 3-Phospho-D-glyceroyl phosphate. ATP + 3-Phospho-D-glycerate <=> ADP + 3-Phospho-D-glyceroyl phosphate (R01512, EC 2.7.2.3). Catalysed by phosphoglycerate kinase: C1N62_02810.
3. 3-Phospho-D-glyceroyl phosphate => D-Glyceraldehyde 3-phosphate. D-Glyceraldehyde 3-phosphate + Orthophosphate + NAD+ <=> 3-Phospho-D-glyceroyl phosphate + NADH + H+ (R01061, EC 1.2.1.12). Catalysed by glyceraldehyde 3-phosphate dehydrogenase (phosphorylating): C1N62_07965.
4. D-Glyceraldehyde 3-phosphate <=> Glycerone phosphate (R01015, EC 5.3.1.1). Catalysed by triosephosphate isomerase (TIM): C1N62_16920.
5. D-Glyceraldehyde 3-phosphate + Glycerone phosphate => D-Fructose 1,6-bisphosphate. D-Fructose 1,6-bisphosphate <=> Glycerone phosphate + D-Glyceraldehyde 3-phosphate (R01068, EC 4.1.2.13). Catalysed by fructose-bisphosphate aldolase, class II: C1N62_02815, kbaY (C1N62_08745).
6. D-Fructose 1,6-bisphosphate => D-Fructose 6-phosphate. D-Fructose 1,6-bisphosphate + H2O <=> D-Fructose 6-phosphate + Orthophosphate (R00762, EC 3.1.3.11). Catalysed by fructose-1,6-bisphosphatase II: glpX (C1N62_16895); fructose-1,6-bisphosphatase I: C1N62_01955.
7. D-Fructose 6-phosphate + D-Glyceraldehyde 3-phosphate <=> D-Erythrose 4-phosphate + D-Xylulose 5-phosphate (R01067, EC 2.2.1.1). Catalysed by transketolase: C1N62_17670, C1N62_17675, tkt (C1N62_02800), tkt (C1N62_04320), C1N62_04950, C1N62_04955.
8. D-Erythrose 4-phosphate + Glycerone phosphate => Sedoheptulose 1,7-bisphosphate. Sedoheptulose 1,7-bisphosphate <=> Glycerone phosphate + D-Erythrose 4-phosphate (R01829, EC 4.1.2.13). Catalysed by fructose-bisphosphate aldolase, class II: C1N62_02815, kbaY.
9. From the product of step 7: D-Erythrose 4-phosphate + D-Fructose 6-phosphate => Sedoheptulose 7-phosphate + D-Glyceraldehyde 3-phosphate. Sedoheptulose 7-phosphate + D-Glyceraldehyde 3-phosphate <=> D-Erythrose 4-phosphate + D-Fructose 6-phosphate (R08575, EC 2.2.1.2). Catalysed by transaldolase: tal (C1N62_14620), tal (C1N62_04325).
10. From the product of step 8: Sedoheptulose 1,7-bisphosphate => Sedoheptulose 7-phosphate. Reaction R01845. No gene is listed for this step.
11. Sedoheptulose 7-phosphate + D-Glyceraldehyde 3-phosphate <=> D-Ribose 5-phosphate + D-Xylulose 5-phosphate (R01641, EC 2.2.1.1). Catalysed by transketolase: C1N62_17670, C1N62_17675, tkt, C1N62_04950, C1N62_04955.
12. D-Ribose 5-phosphate <=> D-Ribulose 5-phosphate (R01056, EC 5.3.1.6). Catalysed by ribose 5-phosphate isomerase A: C1N62_02840.
13. From the product of step 11: D-Xylulose 5-phosphate => D-Ribulose 5-phosphate. D-Ribulose 5-phosphate <=> D-Xylulose 5-phosphate (R01529, EC 5.1.3.1). Catalysed by ribulose-phosphate 3-epimerase: C1N62_01105.
14. D-Ribulose 5-phosphate => D-Ribulose 1,5-bisphosphate. ATP + D-Ribulose 5-phosphate <=> ADP + D-Ribulose 1,5-bisphosphate (R01523, EC 2.7.1.19). Catalysed by phosphoribulokinase: C1N62_01165.

Further reactions:
- Oxaloacetate => Phosphoenolpyruvate. ATP + Oxaloacetate <=> ADP + Phosphoenolpyruvate + CO2 (R00341, EC 4.1.1.49). Catalysed by phosphoenolpyruvate carboxykinase (ATP): pckA (C1N62_01030).
- (S)-Malate <=> Pyruvate + CO2. (S)-Malate + NADP+ <=> Pyruvate + CO2 + NADPH + H+ (R00216, EC 1.1.1.40). Catalysed by malate dehydrogenase (oxaloacetate-decarboxylating)(NADP+): C1N62_04340.

This pathway is Carbon fixation in photosynthetic organisms - Nissabacter sp. SGAir0207.
KEGG pathway nig00710
Class: Metabolism > Energy metabolism

Modules complete in this genome:
- CAM (Crassulacean acid metabolism), dark (M00168)
